# beta-Alanine metabolism - Athene cunicularia (burrowing owl)
KEGG pathway acun00410
Organism: Athene cunicularia (burrowing owl) (Eukaryotes > Animals > Birds > Strigiformes)
Derived from the reference map by orthology, which does not show that the pathway is active here.
Class: Metabolism > Metabolism of other amino acids

Pyrimidine degradation, uracil => beta-alanine, thymine => 3-aminoisobutanoate (module M00046, complete in this genome)
1) Uracil <=> 5,6-Dihydrouracil. 5,6-Dihydrouracil + NADP+ <=> Uracil + NADPH + H+ (R00978, EC 1.3.1.2). Catalysed by dihydropyrimidine dehydrogenase (NADP+): DPYD (113482868).
2) 5,6-Dihydrouracil <=> 3-Ureidopropionate. 5,6-Dihydrouracil + H2O <=> 3-Ureidopropionate (R02269, EC 3.5.2.2). Catalysed by dihydropyrimidinase: DPYS (113476618).
3) 3-Ureidopropionate <=> beta-Alanine. 3-Ureidopropionate + H2O <=> beta-Alanine + CO2 + Ammonia (R00905, EC 3.5.1.6). Catalysed by beta-ureidopropionase: UPB1 (113486122).
4) New starting compound: Thymine => (R)-5,6-Dihydrothymine. (R)-5,6-Dihydrothymine + NADP+ <=> Thymine + NADPH + H+ (R01415, EC 1.3.1.2). Catalysed by dihydropyrimidine dehydrogenase (NADP+): DPYD.
5) (R)-5,6-Dihydrothymine => (R)-3-Ureidoisobutyrate. (R)-5,6-Dihydrothymine + H2O <=> (R)-3-Ureidoisobutyrate (R03055, EC 3.5.2.2). Catalysed by dihydropyrimidinase: DPYS.
6) (R)-3-Ureidoisobutyrate => (R)-3-Amino-2-methylpropanoate. (R)-3-Ureidoisobutyrate + H2O <=> (R)-3-Amino-2-methylpropanoate + CO2 + Ammonia (R04666, EC 3.5.1.6). Catalysed by beta-ureidopropionase: UPB1.

Malonate semialdehyde pathway, propanoyl-CoA => acetyl-CoA (module M00013, partly present)
1) Propanoyl-CoA <=> Propenoyl-CoA. Electron-transferring flavoprotein + Propanoyl-CoA <=> Reduced electron-transferring flavoprotein + Propenoyl-CoA (R04432, EC 1.3.8.1). Catalysed by butyryl-CoA dehydrogenase: ACADS (113486201). Alternatively: Propanoyl-CoA + Oxygen <=> Propenoyl-CoA + Hydrogen peroxide (R12356, EC 1.3.3.6). Catalysed by acyl-CoA oxidase: ACOX1 (113486929), ACOX3 (113479302).
2) Propenoyl-CoA <=> 3-Hydroxypropionyl-CoA. 3-Hydroxypropionyl-CoA <=> Propenoyl-CoA + H2O (R03045, EC 4.2.1.17). Catalysed by enoyl-CoA hydratase / 3-hydroxyacyl-CoA dehydrogenase / 3,2-trans-enoyl-CoA isomerase: EHHADH (113483679); enoyl-CoA hydratase / long-chain 3-hydroxyacyl-CoA dehydrogenase: HADHA (113478819).
3) 3-Hydroxypropionyl-CoA <=> 3-Hydroxypropanoate. 3-Hydroxypropanoate + CoA <=> 3-Hydroxypropionyl-CoA + H2O (R03158, EC 3.1.2.4). Catalysed by 3-hydroxyisobutyryl-CoA hydrolase: HIBCH (113482351).
4) 3-Hydroxypropanoate <=> 3-Oxopropanoate. Reaction R01608. No gene is listed for this step.
5) 3-Oxopropanoate => Acetyl-CoA. 3-Oxopropanoate + CoA + NAD+ <=> Acetyl-CoA + CO2 + NADH + H+ (R00705, EC 1.2.1.18, 1.2.1.27). Catalysed by malonate-semialdehyde dehydrogenase (acetylating) / methylmalonate-semialdehyde dehydrogenase: ALDH6A1 (113480572). Alternatively: 3-Oxopropanoate + CoA + NADP+ <=> Acetyl-CoA + CO2 + NADPH + H+ (R00706, EC 1.2.1.18). Catalysed by malonate-semialdehyde dehydrogenase (acetylating) / methylmalonate-semialdehyde dehydrogenase: ALDH6A1.

Further reactions
* beta-Alanine <=> 3-Oxopropanoate. beta-Alanine + 2-Oxoglutarate <=> 3-Oxopropanoate + L-Glutamate (R00908, EC 2.6.1.19). Catalysed by 4-aminobutyrate aminotransferase / (S)-3-amino-2-methylpropionate transaminase: ABAT (113485685).
* Carnosine => beta-Alanine + L-Histidine. Carnosine + H2O <=> beta-Alanine + L-Histidine (R01166, EC 3.4.13.18, 3.4.13.20). Catalysed by beta-Ala-His dipeptidase: CNDP1 (113476758); cytosolic nonspecific dipeptidase: CNDP2 (113477172).
* beta-Alanyl-N(pi)-methyl-L-histidine => beta-Alanine. beta-Alanyl-N(pi)-methyl-L-histidine + H2O <=> beta-Alanine + N(pi)-Methyl-L-histidine (R03288, EC 3.4.13.20). Catalysed by beta-Ala-His dipeptidase: CNDP1.
* L-Aspartate => beta-Alanine. L-Aspartate <=> beta-Alanine + CO2 (R00489, EC 4.1.1.11, 4.1.1.15). Catalysed by glutamate decarboxylase: GAD2 (113476557), GAD1 (113482054); sulfinoalanine decarboxylase / aspartate 1-decarboxylase: GADL1 (113476915).
* Spermine => Spermidine + 3-Aminopropanal. Spermine + Oxygen + H2O <=> Spermidine + 3-Aminopropanal + Hydrogen peroxide (R09076, EC 1.5.3.16). Catalysed by spermine oxidase: SMOX (113479372).
* 3-Aminopropanal => beta-Alanine. 3-Aminopropanal + NAD+ + H2O <=> beta-Alanine + NADH + H+ (R00904, EC 1.2.1.3, 1.2.1.5). Catalysed by aldehyde dehydrogenase (NAD+): ALDH3A2 (113487211), ALDH2 (113486000); aldehyde dehydrogenase (NAD(P)+): 113481015, 113481018; aldehyde dehydrogenase family 9 member A1: ALDH9A1 (113482682); aldehyde dehydrogenase family 7 member A1: ALDH7A1 (113489748).
* 4-Aminobutyraldehyde => 4-Aminobutanoate. 4-Aminobutyraldehyde + NAD+ + H2O <=> 4-Aminobutanoate + NADH + H+ (R02549, EC 1.2.1.3). Catalysed by aldehyde dehydrogenase (NAD+): ALDH3A2, ALDH2; aldehyde dehydrogenase family 9 member A1: ALDH9A1; aldehyde dehydrogenase family 7 member A1: ALDH7A1.
* 1,3-Diaminopropane => 3-Aminopropanal. 1,3-Diaminopropane + Oxygen + H2O <=> 3-Aminopropanal + Ammonia + Hydrogen peroxide (R03139, EC 1.4.3.21). Catalysed by primary-amine oxidase: 113489214.

Compounds on the reference map, across all species
Acetyl-CoA; L-Aspartate; Malonyl-CoA; beta-Alanine; Propanoyl-CoA; Uracil; L-Histidine; 3-Oxopropanoate; Spermidine; 4-Aminobutanoate; Malonate; Carnosine; 5,6-Dihydrouracil; 4-Aminobutyraldehyde; Spermine; Propynoate; Pantothenate; Propenoyl-CoA; 1,3-Diaminopropane; 3-Hydroxypropanoate; N-Acetyl-beta-alanine; beta-Alanyl-N(pi)-methyl-L-histidine; beta-Alanyl-CoA; 3-Ureidopropionate; D-4'-Phosphopantothenate; Quinolinate; beta-Alanyl-L-arginine; beta-Alanyl-L-lysine; 3-Aminopropanal; 3-Hydroxypropionyl-CoA; beta-Nitropropanoate; 3-Aminopropiononitrile

Modules complete in this genome
* Pyrimidine degradation, uracil => beta-alanine, thymine => 3-aminoisobutanoate (M00046)

Related pathways
* Fatty acid biosynthesis; Pyrimidine metabolism; Alanine, aspartate and glutamate metabolism; Arginine and proline metabolism; Propanoate metabolism; Pantothenate and CoA biosynthesis
